LOC107797072 targets (part 2 of 2)
Nicotiana tabacum, PlantRegMap

Genes with the motif in their promoter, continued:
LOC107798106, LOC107798145, LOC107798229, LOC107798232, LOC107798271, LOC107798291, LOC107798300, LOC107798347, LOC107798371, LOC107798392, LOC107798413, LOC107798416, LOC107798424, LOC107798427, LOC107798499, LOC107798637, LOC107798664, LOC107798832, LOC107798872, LOC107798885, LOC107798941, LOC107798951, LOC107798998, LOC107799023, LOC107799055,
LOC107799081, LOC107799107, LOC107799150, LOC107799170, LOC107799181, LOC107799200, LOC107799218, LOC107799257, LOC107799299, LOC107799353, LOC107799385, LOC107799434, LOC107799516, LOC107799530, LOC107799551, LOC107799577, LOC107799585, LOC107799608, LOC107799624, LOC107799631, LOC107799671, LOC107799682, LOC107799713, LOC107799734, LOC107799740,
LOC107799775, LOC107799927, LOC107799949, LOC107799961, LOC107799966, LOC107799988, LOC107800029, LOC107800039, LOC107800058, LOC107800164, LOC107800237, LOC107800241, LOC107800250, LOC107800258, LOC107800265, LOC107800296, LOC107800324, LOC107800345, LOC107800417, LOC107800466, LOC107800471, LOC107800475, LOC107800481, LOC107800482, LOC107800529,
LOC107800592, LOC107800631, LOC107800688, LOC107800712, LOC107800735, LOC107800787, LOC107800866, LOC107800870, LOC107800886, LOC107800900, LOC107800922, LOC107800952, LOC107800962, LOC107800972, LOC107801038, LOC107801078, LOC107801092, LOC107801190, LOC107801192, LOC107801195, LOC107801304, LOC107801314, LOC107801350, LOC107801353, LOC107801418,
LOC107801504, LOC107801529, LOC107801549, LOC107801555, LOC107801663, LOC107801728, LOC107801767, LOC107801790, LOC107801792, LOC107801819, LOC107801823, LOC107801855, LOC107801863, LOC107801873, LOC107801913, LOC107801920, LOC107802004, LOC107802110, LOC107802118, LOC107802155, LOC107802169, LOC107802182, LOC107802207, LOC107802225, LOC107802249,
LOC107802278, LOC107802320, LOC107802346, LOC107802400, LOC107802429, LOC107802517, LOC107802534, LOC107802549, LOC107802568, LOC107802584, LOC107802603, LOC107802614, LOC107802624, LOC107802627, LOC107802634, LOC107802715, LOC107802716, LOC107802805, LOC107802852, LOC107802870, LOC107802926, LOC107802979, LOC107802983, LOC107803030, LOC107803033,
LOC107803073, LOC107803096, LOC107803211, LOC107803221, LOC107803264, LOC107803284, LOC107803294, LOC107803311, LOC107803313, LOC107803366, LOC107803371, LOC107803413, LOC107803468, LOC107803469, LOC107803500, LOC107803540, LOC107803554, LOC107803562, LOC107803595, LOC107803602, LOC107803615, LOC107803627, LOC107803730, LOC107803742, LOC107803751,
LOC107803882, LOC107803913, LOC107803914, LOC107803922, LOC107803924, LOC107803959, LOC107803975, LOC107804030, LOC107804045, LOC107804102, LOC107804109, LOC107804141, LOC107804149, LOC107804202, LOC107804268, LOC107804370, LOC107804415, LOC107804437, LOC107804449, LOC107804509, LOC107804603, LOC107804645, LOC107804679, LOC107804681, LOC107804835,
LOC107804867, LOC107804921, LOC107805118, LOC107805147, LOC107805184, LOC107805218, LOC107805226, LOC107805232, LOC107805258, LOC107805287, LOC107805290, LOC107805332, LOC107805348, LOC107805377, LOC107805414, LOC107805415, LOC107805454, LOC107805455, LOC107805553, LOC107805612, LOC107805613, LOC107805657, LOC107805689, LOC107805711, LOC107805816,
LOC107805833, LOC107805857, LOC107805983, LOC107805985, LOC107805987, LOC107805991, LOC107806010, LOC107806028, LOC107806052, LOC107806059, LOC107806118, LOC107806210, LOC107806242, LOC107806262, LOC107806367, LOC107806369, LOC107806378, LOC107806440, LOC107806539, LOC107806551, LOC107806552, LOC107806575, LOC107806580, LOC107806609, LOC107806621,
LOC107806657, LOC107806695, LOC107806699, LOC107806707, LOC107806747, LOC107806749, LOC107806844, LOC107806890, LOC107806908, LOC107806914, LOC107806916, LOC107806937, LOC107806990, LOC107807040, LOC107807067, LOC107807127, LOC107807198, LOC107807206, LOC107807228, LOC107807231, LOC107807267, LOC107807272, LOC107807281, LOC107807317, LOC107807319,
LOC107807328, LOC107807336, LOC107807368, LOC107807410, LOC107807424, LOC107807453, LOC107807501, LOC107807543, LOC107807554, LOC107807592, LOC107807625, LOC107807688, LOC107807758, LOC107807760, LOC107807782, LOC107807797, LOC107807873, LOC107807886, LOC107807950, LOC107807976, LOC107807994, LOC107808023, LOC107808054, LOC107808114, LOC107808119,
LOC107808136, LOC107808148, LOC107808252, LOC107808258, LOC107808267, LOC107808282, LOC107808299, LOC107808341, LOC107808485, LOC107808506, LOC107808530, LOC107808639, LOC107808654, LOC107808656, LOC107808660, LOC107808671, LOC107808685, LOC107808708, LOC107808712, LOC107808734, LOC107808771, LOC107808838, LOC107808883, LOC107808928, LOC107808941,
LOC107808962, LOC107808968, LOC107808985, LOC107809103, LOC107809115, LOC107809198, LOC107809205, LOC107809255, LOC107809264, LOC107809338, LOC107809358, LOC107809404, LOC107809405, LOC107809434, LOC107809438, LOC107809449, LOC107809483, LOC107809501, LOC107809512, LOC107809539, LOC107809549, LOC107809639, LOC107809647, LOC107809730, LOC107809740,
LOC107809790, LOC107809809, LOC107809889, LOC107809917, LOC107809931, LOC107809972, LOC107810103, LOC107810120, LOC107810142, LOC107810168, LOC107810204, LOC107810233, LOC107810267, LOC107810323, LOC107810325, LOC107810331, LOC107810399, LOC107810422, LOC107810458, LOC107810490, LOC107810527, LOC107810542, LOC107810572, LOC107810600, LOC107810664,
LOC107810670, LOC107810684, LOC107810717, LOC107810738, LOC107810749, LOC107810806, LOC107810920, LOC107810963, LOC107810973, LOC107811032, LOC107811061, LOC107811181, LOC107811289, LOC107811292, LOC107811311, LOC107811322, LOC107811341, LOC107811378, LOC107811416, LOC107811417, LOC107811431, LOC107811444, LOC107811488, LOC107811508, LOC107811518,
LOC107811588, LOC107811665, LOC107811699, LOC107811733, LOC107811778, LOC107811781, LOC107811817, LOC107811889, LOC107811890, LOC107811901, LOC107811977, LOC107811987, LOC107812003, LOC107812012, LOC107812051, LOC107812053, LOC107812056, LOC107812061, LOC107812105, LOC107812114, LOC107812305, LOC107812354, LOC107812417, LOC107812456, LOC107812542,
LOC107812595, LOC107812599, LOC107812602, LOC107812766, LOC107812907, LOC107812949, LOC107812959, LOC107813002, LOC107813014, LOC107813041, LOC107813096, LOC107813158, LOC107813198, LOC107813339, LOC107813343, LOC107813346, LOC107813359, LOC107813366, LOC107813367, LOC107813434, LOC107813440, LOC107813487, LOC107813508, LOC107813589, LOC107813614,
LOC107813691, LOC107813743, LOC107813751, LOC107813755, LOC107813756, LOC107813802, LOC107813817, LOC107813823, LOC107813857, LOC107813858, LOC107813876, LOC107813891, LOC107813902, LOC107813908, LOC107814032, LOC107814062, LOC107814126, LOC107814153, LOC107814219, LOC107814249, LOC107814258, LOC107814260, LOC107814303, LOC107814316, LOC107814343,
LOC107814366, LOC107814379, LOC107814435, LOC107814474, LOC107814477, LOC107814547, LOC107814553, LOC107814557, LOC107814646, LOC107814663, LOC107814675, LOC107814680, LOC107814707, LOC107814736, LOC107814778, LOC107814836, LOC107814837, LOC107814848, LOC107814860, LOC107814869, LOC107814912, LOC107814950, LOC107814993, LOC107815058, LOC107815173,
LOC107815181, LOC107815221, LOC107815322, LOC107815339, LOC107815360, LOC107815461, LOC107815536, LOC107815601, LOC107815648, LOC107815674, LOC107815719, LOC107815758, LOC107815783, LOC107815787, LOC107815798, LOC107815843, LOC107815849, LOC107815942, LOC107815947, LOC107815961, LOC107816063, LOC107816081, LOC107816116, LOC107816166, LOC107816188,
LOC107816226, LOC107816269, LOC107816346, LOC107816348, LOC107816356, LOC107816409, LOC107816422, LOC107816430, LOC107816493, LOC107816525, LOC107816555, LOC107816562, LOC107816587, LOC107816589, LOC107816609, LOC107816631, LOC107816659, LOC107816672, LOC107816718, LOC107816719, LOC107816738, LOC107816765, LOC107816843, LOC107816882, LOC107816888,
LOC107816950, LOC107816997, LOC107817079, LOC107817109, LOC107817155, LOC107817187, LOC107817225, LOC107817333, LOC107817337, LOC107817358, LOC107817382, LOC107817392, LOC107817444, LOC107817477, LOC107817497, LOC107817579, LOC107817629, LOC107817663, LOC107817793, LOC107817843, LOC107817873, LOC107817877, LOC107817934, LOC107817936, LOC107817950,
LOC107817957, LOC107818013, LOC107818101, LOC107818136, LOC107818226, LOC107818289, LOC107818319, LOC107818339, LOC107818340, LOC107818344, LOC107818360, LOC107818402, LOC107818406, LOC107818420, LOC107818422, LOC107818469, LOC107818476, LOC107818492, LOC107818494, LOC107818510, LOC107818541, LOC107818566, LOC107818567, LOC107818583, LOC107818595,
LOC107818617, LOC107818655, LOC107818665, LOC107818721, LOC107818743, LOC107818831, LOC107818840, LOC107818863, LOC107818873, LOC107818886, LOC107818985, LOC107819001, LOC107819005, LOC107819018, LOC107819066, LOC107819069, LOC107819074, LOC107819166, LOC107819173, LOC107819212, LOC107819216, LOC107819332, LOC107819351, LOC107819451, LOC107819454,
LOC107819455, LOC107819492, LOC107819511, LOC107819513, LOC107819525, LOC107819544, LOC107819586, LOC107819588, LOC107819601, LOC107819659, LOC107819660, LOC107819838, LOC107819850, LOC107819853, LOC107819919, LOC107819929, LOC107819945, LOC107819947, LOC107819997, LOC107820044, LOC107820055, LOC107820066, LOC107820128, LOC107820209, LOC107820339,
LOC107820430, LOC107820438, LOC107820450, LOC107820451, LOC107820468, LOC107820516, LOC107820524, LOC107820557, LOC107820609, LOC107820644, LOC107820659, LOC107820680, LOC107820694, LOC107820723, LOC107820746, LOC107820752, LOC107820788, LOC107820814, LOC107820835, LOC107820870, LOC107820889, LOC107820932, LOC107820983, LOC107821065, LOC107821148,
LOC107821174, LOC107821178, LOC107821245, LOC107821261, LOC107821270, LOC107821293, LOC107821294, LOC107821396, LOC107821404, LOC107821472, LOC107821492, LOC107821570, LOC107821619, LOC107821714, LOC107821721, LOC107821749, LOC107821791, LOC107821798, LOC107821808, LOC107821833, LOC107821839, LOC107821865, LOC107821910, LOC107821933, LOC107821975,
LOC107822004, LOC107822022, LOC107822047, LOC107822220, LOC107822278, LOC107822281, LOC107822327, LOC107822339, LOC107822350, LOC107822409, LOC107822510, LOC107822559, LOC107822566, LOC107822573, LOC107822618, LOC107822642, LOC107822648, LOC107822666, LOC107822690, LOC107822749, LOC107822800, LOC107822891, LOC107822907, LOC107822911, LOC107822980,
LOC107822986, LOC107823015, LOC107823042, LOC107823050, LOC107823140, LOC107823235, LOC107823252, LOC107823283, LOC107823324, LOC107823351, LOC107823440, LOC107823497, LOC107823506, LOC107823507, LOC107823515, LOC107823577, LOC107823670, LOC107823704, LOC107823826, LOC107823835, LOC107823888, LOC107823944, LOC107823964, LOC107823968, LOC107824065,
LOC107824069, LOC107824076, LOC107824142, LOC107824220, LOC107824229, LOC107824245, LOC107824309, LOC107824322, LOC107824408, LOC107824504, LOC107824522, LOC107824538, LOC107824560, LOC107824584, LOC107824585, LOC107824589, LOC107824632, LOC107824641, LOC107824644, LOC107824707, LOC107824734, LOC107824764, LOC107824789, LOC107824796, LOC107824864,
LOC107824867, LOC107824925, LOC107824956, LOC107824991, LOC107825063, LOC107825118, LOC107825165, LOC107825186, LOC107825232, LOC107825235, LOC107825257, LOC107825270, LOC107825287, LOC107825294, LOC107825296, LOC107825404, LOC107825405, LOC107825475, LOC107825480, LOC107825489, LOC107825545, LOC107825577, LOC107825640, LOC107825689, LOC107825715,
LOC107825805, LOC107825816, LOC107825827, LOC107825855, LOC107825865, LOC107825898, LOC107825973, LOC107825990, LOC107826014, LOC107826105, LOC107826134, LOC107826290, LOC107826304, LOC107826307, LOC107826319, LOC107826396, LOC107826450, LOC107826509, LOC107826555, LOC107826568, LOC107826626, LOC107826643, LOC107826657, LOC107826742, LOC107826764,
LOC107826780, LOC107826795, LOC107826799, LOC107826837, LOC107826935, LOC107826956, LOC107826966, LOC107826976, LOC107827030, LOC107827141, LOC107827157, LOC107827165, LOC107827187, LOC107827214, LOC107827220, LOC107827245, LOC107827266, LOC107827312, LOC107827325, LOC107827338, LOC107827399, LOC107827433, LOC107827435, LOC107827453, LOC107827467,
LOC107827479, LOC107827482, LOC107827549, LOC107827568, LOC107827622, LOC107827683, LOC107827708, LOC107827768, LOC107827779, LOC107827814, LOC107827894, LOC107827945, LOC107827991, LOC107828031, LOC107828039, LOC107828102, LOC107828123, LOC107828197, LOC107828252, LOC107828367, LOC107828430, LOC107828444, LOC107828548, LOC107828632, LOC107828659,
LOC107828707, LOC107828749, LOC107828767, LOC107828796, LOC107828817, LOC107828844, LOC107828909, LOC107828937, LOC107828983, LOC107828984, LOC107828989, LOC107829007, LOC107829068, LOC107829092, LOC107829231, LOC107829275, LOC107829290, LOC107829309, LOC107829341, LOC107829519, LOC107829579, LOC107829581, LOC107829596, LOC107829606, LOC107829687,
LOC107829691, LOC107829695, LOC107829775, LOC107830067, LOC107830122, LOC107830130, LOC107830131, LOC107830160, LOC107830268, LOC107830275, LOC107830277, LOC107830280, LOC107830310, LOC107830340, LOC107830402, LOC107830404, LOC107830456, LOC107830501, LOC107830515, LOC107830528, LOC107830550, LOC107830566, LOC107830568, LOC107830580, LOC107830584,
LOC107830618, LOC107830640, LOC107830642, LOC107830657, LOC107830689, LOC107830710, LOC107830719, LOC107830741, LOC107830785, LOC107830810, LOC107830857, LOC107830893, LOC107830907, LOC107830953, LOC107831021, LOC107831024, LOC107831033, LOC107831065, LOC107831089, LOC107831102, LOC107831123, LOC107831147, LOC107831239, LOC107831359, LOC107831366,
LOC107831368, LOC107831516, LOC107831594, LOC107831624, LOC107831732, LOC107831771, LOC107831773, LOC107831791, LOC107831800, LOC107831805, LOC107831811, LOC107831827, LOC107831873, LOC107831936, LOC107831943, LOC107831947, LOC107831990, LOC107831992, LOC107832003, LOC107832005, LOC107832108, LOC107832158, LOC107832176, LOC107832200, LOC107832225,
LOC107832301, LOC107832335, LOC107832347, LOC107832375, LOC107832397, LOC107832444, LOC107832457, LOC107832482, LOC107832502, LOC107832504, LOC107832520, LOC107832533, LOC107832571, LOC107832577, LOC107832598, LOC107832603, LOC107832617, LOC107832627, LOC107832659, LOC107832667, LOC107832696, LOC107832757, LOC107832828, LOC107832838, ndhB,
ndhD, NitaCp078, NitaCp079, NitaCp091, orf138b, orf138c, rpl33, rps16, TRNAA-UGC, TRNAC-GCA, TRNAD-GUC, TRNAE-UUC, TRNAF-GAA, TRNAG-GCC, TRNAG-UCC, TRNAI-AAU, TRNAK-CUU, TRNAL-CAA, TRNAL-CAG, TRNAL-UAA, TRNAN-GUU, TRNAP-AGG, TRNAQ-CUG, TRNAQ-UUG, TRNAR-CCU,
TRNAR-UCU, TRNAS-AGA, TRNAS-GCU, TRNAT-AGU, TRNAV-AAC, TRNAW-CCA, trnN, ycf1
